Pathway: Purine metabolism - Jeotgalibacillus sp. 10bf12
KEGG pathway jeb00230
Organism: Jeotgalibacillus sp. 10bf12
The steps and any description are KEGG's general ones. This genome's genes are matched to them by orthology.
Only part of this genome's gene assignments is listed here.
Class: Metabolism > Nucleotide metabolism

Reactions
5'-Phosphoribosyl-N-formylglycinamide => 2-(Formamido)-N1-(5'-phosphoribosyl)acetamidine. ATP + 5'-Phosphoribosyl-N-formylglycinamide + L-Glutamine + H2O <=> ADP + Orthophosphate + 2-(Formamido)-N1-(5'-phosphoribosyl)acetamidine + L-Glutamate (R04463, EC 6.3.5.3). Catalysed by phosphoribosylformylglycinamidine synthase subunit PurL: purL (DH10bf12_09125).
2-(Formamido)-N1-(5'-phosphoribosyl)acetamidine => Aminoimidazole ribotide. ATP + 2-(Formamido)-N1-(5'-phosphoribosyl)acetamidine <=> ADP + Orthophosphate + Aminoimidazole ribotide (R04208, EC 6.3.3.1). Catalysed by phosphoribosylformylglycinamidine cyclo-ligase: purM (DH10bf12_09135).
Xanthosine 5'-phosphate => GMP. ATP + Xanthosine 5'-phosphate + Ammonia <=> AMP + Diphosphate + GMP (R01230, EC 6.3.5.2). Catalysed by GMP synthase (glutamine-hydrolysing): guaA (DH10bf12_09030).
Xanthosine 5'-phosphate => GMP. ATP + Xanthosine 5'-phosphate + L-Glutamine + H2O <=> AMP + Diphosphate + GMP + L-Glutamate (R01231, EC 6.3.5.2). Catalysed by GMP synthase (glutamine-hydrolysing): guaA.
Hypoxanthine => IMP. IMP + Diphosphate <=> Hypoxanthine + 5-Phospho-alpha-D-ribose 1-diphosphate (R01132, EC 2.4.2.8). Catalysed by hypoxanthine phosphoribosyltransferase: hpt (DH10bf12_04340).
Xanthine => Xanthosine 5'-phosphate. Xanthosine 5'-phosphate + Diphosphate <=> Xanthine + 5-Phospho-alpha-D-ribose 1-diphosphate (R02142, EC 2.4.2.8). Catalysed by hypoxanthine phosphoribosyltransferase: hpt.
GMP => IMP. IMP + Ammonia + NADP+ <=> GMP + NADPH + H+ (R01134, EC 1.7.1.7). Catalysed by GMP reductase: guaC (DH10bf12_03005).
Guanine => GMP. GMP + Diphosphate <=> Guanine + 5-Phospho-alpha-D-ribose 1-diphosphate (R01229, EC 2.4.2.8). Catalysed by hypoxanthine phosphoribosyltransferase: hpt.

Modules complete in this genome
De novo purine biosynthesis, PRPP + glutamine => IMP (M00048)
